Organism: Planktotalea frisia. Proteins placed by automatic annotation (unreviewed entries).

Sub-pathway: 5-phospho-alpha-D-ribose 1-diphosphate from D-ribose 5-phosphate (route I)
Step 1 of 1: ribose-phosphate diphosphokinase (EC 2.7.6.1). Genes: prs (PFRI_41090, A0A1L9NR59)
  D-ribose 5-phosphate + ATP = 5-phospho-alpha-D-ribose 1-diphosphate + AMP + H(+) [RHEA:15609]

Sub-pathway: 5-phospho-alpha-D-ribose 1-diphosphate from D-ribose 5-phosphate (route II)
Step 3 of 3: ribose 1,5-bisphosphate phosphokinase (EC 2.7.4.23). Genes: phnN (PFRI_11290, A0A1L9NZ75)
  alpha-D-ribose 1,5-bisphosphate + ATP = 5-phospho-alpha-D-ribose 1-diphosphate + ADP [RHEA:20109]

Not placed at a step:
Member: phosphopentomutase (EC 5.4.2.7). Genes: deoB (PFRI_40750, A0A1L9NR56)
  alpha-D-ribose 1-phosphate = D-ribose 5-phosphate [RHEA:18793]
  2-deoxy-alpha-D-ribose 1-phosphate = 2-deoxy-D-ribose 5-phosphate [RHEA:27658]

Pathway: 5-phospho-alpha-D-ribose 1-diphosphate biosynthesis (metabolic intermediate biosynthesis) in Planktotalea frisia.
